Organism: Populus trichocarpa
Source: MapMan bin assignment (PLAZA 5.0)

Genes assigned to this bin (13):
LOC18096740 LOC18096760 LOC18096901 LOC18105998 LOC7458465 LOC7462262 LOC7467081 LOC7471883 LOC7475188 LOC7475189 LOC7485132 LOC7496399 LOC7497855

MapMan bin: Multi-process regulation > calcium-dependent signalling > CBL-CIPK calcium sensor and kinase complex > calcium sensor (CBL)
Identifier: 27.7.6.1
Parent bin: Multi-process regulation > calcium-dependent signalling > CBL-CIPK calcium sensor and kinase complex
